Xylan degradation in Bacillus zhangzhouensis

Class: Glycan degradation. Proteins placed by automatic annotation (unreviewed entries).

Other members. Genes: BA70_14310 (A0A081LE18)
